One subsystem of Path2Models BMID000000140759, a genome-scale metabolic model of Drosophila virilis: 14 reactions and 31 genes.
The model assigns no subsystems; reactions are grouped by the KEGG pathway of their KEGG reaction, so a group may be only a fragment of its pathway. Arrows are two-way because the pipeline did not curate directions.

1. ATP:(R)-glycerate 3-phosphotransferase, EC 2.7.1.31
   H(+) + 3-phospho-D-glycerate + ADP <-> D-glycerate + ATP  (intracellular)
   Genes: LOC6627523
   KEGG R01514

2. D-Glyceraldehyde:NAD+ oxidoreductase, EC 1.2.1.3
   H2O + D-glyceraldehyde + NAD(+) <-> 2 H(+) + NADH(2-) + D-glycerate  (intracellular)
   Genes: Aldh7A1 or Aldh or LOC6630574
   KEGG R01752

3. Glycerol:NAD+ oxidoreductase, EC 1.1.1.1, 1.1.1.2, 1.1.1.21, 1.1.1.6, 1.1.1.72
   H(+) + NADH(2-) + D-glyceraldehyde <-> NAD(+) + alditol  (intracellular)
   Genes: LOC6623736 or Akr1B or LOC6636923 or LOC6624903
   KEGG R01036

4. ATP:glycerol 3-phosphotransferase, EC 2.7.1.30
   H(+) + sn-glycerol 3-phosphate(2-) + ADP <-> ATP + alditol  (intracellular)
   Genes: Gk1 or Gk2 or LOC6626739
   KEGG R00847

5. Glycerol:NADP+ oxidoreductase, EC 1.1.1.1, 1.1.1.2, 1.1.1.21, 1.1.1.72
   H(+) + D-glyceraldehyde + NADPH <-> NADP(+) + alditol  (intracellular)
   Genes: LOC6623736 or Akr1B or LOC6636923 or LOC6624903
   KEGG R01041

6. sn-glycerol-3-phosphate phosphohydrolase, EC 3.1.3.21
   H2O + sn-glycerol 3-phosphate(2-) <-> alditol + phosphate  (intracellular)
   Genes: Gk1 or Gk2 or LOC6626739
   KEGG R00841

7. acyl-CoA:1,2-diacyl-sn-glycerol O-acyltransferase, EC 2.3.1.20
   CoA + a triacylglycerol <-> acyl-CoA + 1,2-diacyl-sn-glycerol  (intracellular)
   Genes: mdy
   KEGG R02251

8. 1,2-diacyl-sn-glycerol 3-phosphate phosphohydrolase, EC 3.1.3.4, 3.1.3.81
   1,2-diacyl-sn-glycerol + phosphate <-> a 1,2-diacylglycerol-3-phosphate + H2O  (intracellular)
   Genes: LOC6622470 or LOC6622467 or LOC6622441 or LOC6622153 or laza or wun or wun2 or Lpin or LOC6632741 or Dvir_GJ10957 or Dvir_GJ15394 or Dgkepsilon or Dgk or LOC6630769
   KEGG R02239

9. acyl-CoA:1-acyl-sn-glycerol-3-phosphate 2-O-acyltransferase, EC 2.3.1.51
   a 1,2-diacylglycerol-3-phosphate + CoA <-> 1-acyl-sn-glycerol 3-phosphate + acyl-CoA  (intracellular)
   Genes: LOC6623865
   KEGG R02241

10. ATP:acylglycerol 3-phosphotransferase, EC 2.7.1.94
   H(+) + 1-acyl-sn-glycerol 3-phosphate + ADP <-> a monoacylglycerol + ATP  (intracellular)
   Genes: Mulk
   KEGG R02757, R03754

11. acyl-CoA:sn-glycerol-3-phosphate 1-O-acyltransferase, EC 2.3.1.15
   CoA + 1-acyl-sn-glycerol 3-phosphate <-> acyl-CoA + sn-glycerol 3-phosphate(2-)  (intracellular)
   Genes: mino or Gpat4
   KEGG R00851

12. ATP:1,2-diacylglycerol 3-phosphotransferase, EC 2.7.1.107
   H(+) + a 1,2-diacylglycerol-3-phosphate + ADP <-> ATP + 1,2-diacyl-sn-glycerol  (intracellular)
   Genes: LOC6632741 or Dvir_GJ10957 or Dvir_GJ15394 or Dgkepsilon or Dgk or LOC6630769 or LOC6622470 or LOC6622467 or LOC6622441 or LOC6622153 or laza or wun or wun2 or Lpin
   KEGG R02240

13. triacylglycerol acylhydrolase, EC 3.1.1.3, 3.1.1.34, 3.1.1.79
   H2O + a triacylglycerol <-> H(+) + 1,2-diacyl-sn-glycerol + fatty acid anion  (intracellular)
   Genes: mdy
   KEGG R01369, R02250

14. Digalactosyl-diacylglycerol galactohydrolase, EC 3.2.1.22
   3-[alpha-D-galactosyl-(1->6)-beta-D-galactosyl]-1,2-diacyl-sn-glycerol + H2O <-> D-galactopyranose + 1,2-diacyl-3-beta-D-galactosyl-sn-glycerol  (intracellular)
   Genes: LOC6636321
   KEGG R04470

Genes: LOC6627523, mdy, LOC6622470, LOC6622467, LOC6622441, LOC6622153, laza, wun, wun2, Lpin, LOC6632741, Dvir_GJ10957, Dvir_GJ15394, Dgkepsilon, Dgk, LOC6630769, LOC6623865, Mulk, mino, Gpat4, Gk1, Gk2, LOC6626739, LOC6623736, Akr1B, LOC6636923, LOC6624903, Aldh7A1, Aldh, LOC6630574, LOC6636321

Subsystem: Glycerolipid metabolism